Pinene, camphor and geraniol degradation - Candidatus Odyssella acanthamoebae
KEGG pathway paca00907
Organism: Candidatus Odyssella acanthamoebae (Prokaryotes > Bacteria > Alphaproteobacteria > Odyssella)
Genes are placed on KEGG's reference pathway by orthology. The organism may not use every step.
Class: Metabolism > Metabolism of terpenoids and polyketides

Reactions
* 7-Methyl-3-oxo-6-octenoyl-CoA => 5-Methylhex-4-enoyl-CoA. 7-Methyl-3-oxo-6-octenoyl-CoA + CoA <=> 5-Methylhex-4-enoyl-CoA + Acetyl-CoA (R08091, EC 2.3.1.16). Catalysed by acetyl-CoA acyltransferase: ID47_00490.
* 5-Methyl-3-oxo-4-hexenoyl-CoA => 3-Methylcrotonyl-CoA. 5-Methyl-3-oxo-4-hexenoyl-CoA + CoA <=> 3-Methylcrotonyl-CoA + Acetyl-CoA (R08095, EC 2.3.1.16). Catalysed by acetyl-CoA acyltransferase: ID47_00490.
* Links (R)-(+)-Citronellal and Citronellate. (R)-(+)-Citronellal + NAD+ + H2O <=> Citronellate + NADH + H+ (R08087, EC 1.2.1.-). Catalysed by citronellol/citronellal dehydrogenase: ID47_00505.
* Links (S)-(-)-Citronellal and Citronellate. (S)-(-)-Citronellal + NAD+ + H2O <=> Citronellate + NADH + H+ (R08096, EC 1.2.1.-). Catalysed by citronellol/citronellal dehydrogenase: ID47_00505.
* Links beta-Citronellol and (R)-(+)-Citronellal. beta-Citronellol + NAD+ <=> (R)-(+)-Citronellal + NADH + H+ (R10125, EC 1.1.1.-). Catalysed by citronellol/citronellal dehydrogenase: ID47_00505.
* Links (-)-Citronellol and (S)-(-)-Citronellal. (-)-Citronellol + NAD+ <=> (S)-(-)-Citronellal + NADH + H+ (R10126, EC 1.1.1.-). Catalysed by citronellol/citronellal dehydrogenase: ID47_00505.
